Target: DYRK1A
Organism: Homo sapiens
Evidence: text mining, prediction, high-throughput screens or automatic expansion of pathway diagrams; not curated as such by hand
Identifier: Q13627
Protein name: Dual specificity tyrosine-phosphorylation-regulated kinase 1A

Text-mined or predicted regulation:
FGFR3 (Fibroblast growth factor receptor 3) acts on DYRK1A [NetworKIN; PMID 17570479]
INSR (Insulin receptor) acts on DYRK1A [NetworKIN; PMID 17570479]
E2F1 (Transcription factor E2F1) induces transcription of DYRK1A [TFactS, DoRothEA confidence D; PMID 18366763]
Transcription factors without a cited paper, each regulates transcription of DYRK1A: ADNP, ELF1 [ARACNe-GTEx, ReMap, DoRothEA confidence C]; ARNT, ATF1, BHLHE40, CEBPB, CEBPD, E2F7, ERG, ESRRA, FOXA2, FOXJ2, FOXK2, FOXM1, FOXP1, GABPA, HIF1A, HMBOX1, IKZF1, IRF1, IRF9, JUN, JUNB, KLF4, KLF6, LYL1, MAFF, MAFG, MAFK, MAX, MEF2A, MEIS2, MYC, NFATC1, NFE2, NFE2L1, NFYA, NFYB, NR4A1, PGR, PKNOX1, POU2F2, POU4F2, PRDM1, RFX5, RUNX1, SETDB1, SOX6, STAT2, TAL1, TBP, TEAD4, USF1, USF2, XBP1, ZEB2, ZNF143, ZNF318, ZNF83, ZNF92 [ReMap, DoRothEA confidence D]; CEBPA, E2F4, EGR1, ESR1, ETS1, HNF4A, PRDM14, STAT1, ZNF263 [PAZAR, DoRothEA confidence D]; CTCF [ARACNe-GTEx, PAZAR, DoRothEA confidence D]; EP300 [ENCODE-distal]; FOS, FOXA1, GATA2 [PAZAR, ReMap, DoRothEA confidence B]; GATA1, MEIS1, PDX1 [HOCOMOCO, ReMap, DoRothEA confidence C]; GATA3 [JASPAR, PAZAR, DoRothEA confidence C]; HOXA9, ONECUT1, ZNF384 [JASPAR, ReMap, DoRothEA confidence C]; MITF [HOCOMOCO, PAZAR, ReMap, DoRothEA confidence B]; PBX2 [HOCOMOCO, JASPAR, ReMap, DoRothEA confidence C]
Phosphorylation at Tyr111 by DYRK1A [RLIMS-P; PMID 11672423]
Phosphorylation at Tyr145 by FGFR3 [KEA; PMID 17570479]; INSR [KEA; PMID 17570479]
Phosphorylation at Tyr159 by DYRK1A [RLIMS-P; PMID 26234946]